cholesterol biosynthesis (plants, early side-chain reductase) in Hapterophycus canaliculatus
Subsystem of phaeogem Hapterophycus canaliculatus MALE, a genome-scale metabolic model of Hapterophycus canaliculatus. It holds 6 reactions and 15 genes.

1. 5alpha-cholest-7-en-3beta-ol, NADH:oxygen 5-oxidoreductase
   lathosterol + 2 a ferrocytochrome b5 + dioxygen + 2 H+ => 7-dehydrocholesterol + 2 a ferricytochrome b5 + 2 H2O  (cytosol)
   Genes: (H_canaliculatus_M_contigs19797_1_1) or (H_canaliculatus_M_contigs25170_2_1) or (H_canaliculatus_M_contigs25170_2_1 and H_canaliculatus_M_contigs41378_1_1) or (H_canaliculatus_M_contigs57541_2_1 and H_canaliculatus_M_contigs19797_1_1)

2. Cholesterol:NADP+ delta7-oxidoreductase
   7-dehydrocholesterol + NADPH + H+ => cholesterol + NADP+  (cytosol)
   Genes: (H_canaliculatus_M_contigs47893_1_1 and H_canaliculatus_M_contigs56043_1_1 and H_canaliculatus_M_contigs29082_1_1) or (H_canaliculatus_M_contigs47893_1_1 and H_canaliculatus_M_contigs56043_1_1 and H_canaliculatus_M_contigs65378_1_1 and H_canaliculatus_M_contigs29082_1_1) or (H_canaliculatus_M_contigs1212_3_1) or (H_canaliculatus_M_contigs65378_1_1) or (H_canaliculatus_M_contigs56043_1_1) or (H_canaliculatus_M_contigs47893_1_1)

3. C-4 methylsterol oxidase
   cycloartanol + 6 a ferrocytochrome b5 + 3 dioxygen + 5 H+ => (3β,9β)-4α-demethyl-4α-carboxy-9,19-cyclolanost-3-ol + 6 a ferricytochrome b5 + 4 H2O  (cytosol)
   Genes: H_canaliculatus_M_contigs28529_1_1

4. RXN-20436
   31-norcycloartanol => 4α,14α-dimethyl-cholesta-8-enol  (cytosol)
   Genes: H_canaliculatus_M_contigs15492_1_1

5. RXN-20438
   4α,14α-dimethyl-cholesta-8-enol + 3 dioxygen + 3 a reduced [NADPH-hemoprotein reductase] => H+ + 4α-methyl-cholesta-8,14-dienol + formate + 4 H2O + 3 an oxidized [NADPH-hemoprotein reductase]  (cytosol)
   Genes: (H_canaliculatus_M_contigs32398_1_1) or (H_canaliculatus_M_contigs9829_2_1) or (H_canaliculatus_M_contigs32398_1_1 and H_canaliculatus_M_contigs9829_2_1)

6. RXN-20439
   H+ + 4α-methyl-cholesta-8,14-dienol + NADPH => 4α-methyl-5α-cholesta-8-en-3-ol + NADP+  (cytosol)
   Genes: (H_canaliculatus_M_contigs9006_1_1) or (H_canaliculatus_M_contigs380_2_2)

Genes: H_canaliculatus_M_contigs19797_1_1, H_canaliculatus_M_contigs25170_2_1, H_canaliculatus_M_contigs41378_1_1, H_canaliculatus_M_contigs57541_2_1, H_canaliculatus_M_contigs28529_1_1, H_canaliculatus_M_contigs15492_1_1, H_canaliculatus_M_contigs32398_1_1, H_canaliculatus_M_contigs9829_2_1, H_canaliculatus_M_contigs9006_1_1, H_canaliculatus_M_contigs380_2_2, H_canaliculatus_M_contigs47893_1_1, H_canaliculatus_M_contigs56043_1_1, H_canaliculatus_M_contigs29082_1_1, H_canaliculatus_M_contigs65378_1_1, H_canaliculatus_M_contigs1212_3_1